Fatty acid biosynthesis in Candida albicans (strain SC5314 / ATCC MYA-2876)
Subsystem of Path2Models BMID000000142047, a genome-scale metabolic model of Candida albicans (strain SC5314 / ATCC MYA-2876). It holds 45 reactions and 28 genes.
The model assigns no subsystems; reactions are grouped by the KEGG pathway of their KEGG reaction, so a group may be only a fragment of its pathway. Arrows are two-way because the pipeline did not curate directions.

1. Hexadecanoyl-[acyl-carrier protein]:malonyl-CoA C-acyltransferase(decarboxylating, oxoacyl- and enoyl-reducing), EC 1.3.1.9, 2.3.1.86
   H(+) + NADH(2-) + trans-Hexadec-2-enoyl-[acp] ⇌ NAD(+) + palmitoyl-[acyl-carrier protein]  (intracellular)
   Genes: CaO19_8594 or CaO19_979
   KEGG R04969

2. R07762, EC 2.3.1.179, 2.3.1.199, 2.3.1.41
   CO(2) + 3-Oxostearoyl-[acp] + holo-[acyl-carrier protein] ⇌ carboxyacetyl-[acyl-carrier protein] + palmitoyl-[acyl-carrier protein]  (intracellular)
   Genes: CaO19_13398 or CaO19_5977 or CaO19_13699 or CaO19_6343
   KEGG R07762

3. Oleoyl-[acyl-carrier protein] hydrolase, EC 2.3.1.85, 3.1.2.14
   H2O + palmitoyl-[acyl-carrier protein] ⇌ H(+) + palmitate + holo-[acyl-carrier protein]  (intracellular)
   Genes: CaO19_8594 or CaO19_979
   KEGG R01706

4. Tetradecanoyl-[acyl-carrier protein]:malonyl-[acyl-carrier-protein] C-acyltransferase (decarboxylating), EC 2.3.1.179, 2.3.1.180, 2.3.1.41, 2.3.1.85, 2.3.1.86
   CO(2) + 3-oxopalmitoyl-[acyl-carrier protein] + holo-[acyl-carrier protein] ⇌ carboxyacetyl-[acyl-carrier protein] + myristoyl-[acyl-carrier protein]  (intracellular)
   Genes: CaO19_13398 or CaO19_5977 or CaO19_13370 or CaO19_5949
   KEGG R04968

5. dodecanoyl-[acyl-carrier-protein]:malonyl-[acyl-carrier-protein] C-acyltransferase (decarboxylating), EC 2.3.1.179, 2.3.1.180, 2.3.1.41, 2.3.1.85, 2.3.1.86
   CO(2) + 3-Oxotetradecanoyl-[acp] + holo-[acyl-carrier protein] ⇌ carboxyacetyl-[acyl-carrier protein] + a dodecanoyl-[acp]  (intracellular)
   Genes: CaO19_13398 or CaO19_5977 or CaO19_13370 or CaO19_5949
   KEGG R04726

6. Dodecanoyl-[acyl-carrier protein]:malonyl-CoA C-acyltransferase(decarboxylating, oxoacyl- and enoyl-reducing), EC 1.3.1.9, 2.3.1.86
   H(+) + NADH(2-) + trans-Dodec-2-enoyl-[acp] ⇌ a dodecanoyl-[acp] + NAD(+)  (intracellular)
   Genes: CaO19_8594 or CaO19_979
   KEGG R04724

7. Dodecanoyl-[acyl-carrier protein]: malonyl-CoA C-acyltransferase(decarboxylating, oxoacyl- and enoyl-reducing and thioester-hydrolysing), EC 1.3.1.10, 2.3.1.85
   H(+) + trans-Dodec-2-enoyl-[acp] + NADPH ⇌ NADP(+) + a dodecanoyl-[acp]  (intracellular)
   Genes: CaO19_8594 or CaO19_979
   KEGG R04725

8. (3R)-3-Hydroxypalmitoyl-[acyl-carrier-protein]:NADP+ oxidoreductase, EC 1.1.1.100, 2.3.1.85, 2.3.1.86
   H(+) + 3-oxopalmitoyl-[acyl-carrier protein] + NADPH ⇌ (3R)-3-Hydroxypalmitoyl-[acyl-carrier protein] + NADP(+)  (intracellular)
   Genes: CaO19_13370 or CaO19_5949
   KEGG R04543

9. (3R)-3-Hydroxypalmitoyl-[acyl-carrier-protein] hydro-lyase, EC 2.3.1.85, 2.3.1.86, 4.2.1.59, 4.2.1.61
   H2O + trans-Hexadec-2-enoyl-[acp] ⇌ (3R)-3-Hydroxypalmitoyl-[acyl-carrier protein]  (intracellular)
   Genes: CaO19_8594 or CaO19_979
   KEGG R04544

10. (3R)-3-Hydroxytetradecanoyl-[acyl-carrier-protein]:NADP+ oxidoreductase, EC 1.1.1.100, 2.3.1.85, 2.3.1.86
   H(+) + 3-Oxotetradecanoyl-[acp] + NADPH ⇌ (3R)-3-Hydroxytetradecanoyl-[acyl-carrier protein] + NADP(+)  (intracellular)
   Genes: CaO19_13370 or CaO19_5949
   KEGG R04566

11. (3R)-3-Hydroxypalmitoyl-[acyl-carrier-protein] hydro-lyase, EC 2.3.1.85, 2.3.1.86, 4.2.1.59, 4.2.1.61
   H2O + trans-Tetradec-2-enoyl-[acp] ⇌ (3R)-3-Hydroxytetradecanoyl-[acyl-carrier protein]  (intracellular)
   Genes: CaO19_8594 or CaO19_979
   KEGG R04568

12. (3R)-3-Hydroxydodecanoyl-[acyl-carrier-protein]:NADP+ oxidoreductase, EC 1.1.1.100, 2.3.1.85, 2.3.1.86
   H(+) + 3-Oxododecanoyl-[acp] + NADPH ⇌ (R)-3-Hydroxydodecanoyl-[acp] + NADP(+)  (intracellular)
   Genes: CaO19_13370 or CaO19_5949
   KEGG R04964

13. (3R)-3-Hydroxybutanoyl-[acyl-carrier-protein] hydro-lyase, EC 2.3.1.85, 2.3.1.86, 4.2.1.58, 4.2.1.59, 4.2.1.60, 4.2.1.61
   H2O + trans-Dodec-2-enoyl-[acp] ⇌ (R)-3-Hydroxydodecanoyl-[acp]  (intracellular)
   Genes: CaO19_8594 or CaO19_979
   KEGG R04965

14. (3R)-3-Hydroxydecanoyl-[acyl-carrier-protein]:NADP+ oxidoreductase, EC 1.1.1.100, 2.3.1.85, 2.3.1.86
   H(+) + 3-Oxodecanoyl-[acp] + NADPH ⇌ (3R)-3-Hydroxydecanoyl-[acyl-carrier protein] + NADP(+)  (intracellular)
   Genes: CaO19_13370 or CaO19_5949
   KEGG R04534

15. (3R)-3-Hydroxybutanoyl-[acyl-carrier-protein] hydro-lyase, EC 2.3.1.85, 2.3.1.86, 4.2.1.58, 4.2.1.59, 4.2.1.60, 4.2.1.61
   H2O + trans-Dec-2-enoyl-[acp] ⇌ (3R)-3-Hydroxydecanoyl-[acyl-carrier protein]  (intracellular)
   Genes: CaO19_8594 or CaO19_979
   KEGG R04535

16. (3R)-3-Hydroxyoctanoyl-[acyl-carrier-protein]:NADP+ oxidoreductase, EC 1.1.1.100, 2.3.1.85, 2.3.1.86
   H(+) + 3-Oxooctanoyl-[acp] + NADPH ⇌ (3R)-3-Hydroxyoctanoyl-[acyl-carrier protein] + NADP(+)  (intracellular)
   Genes: CaO19_13370 or CaO19_5949
   KEGG R04536

17. (3R)-3-Hydroxybutanoyl-[acyl-carrier-protein] hydro-lyase, EC 2.3.1.85, 2.3.1.86, 4.2.1.58, 4.2.1.59, 4.2.1.61
   H2O + trans-Oct-2-enoyl-[acp] ⇌ (3R)-3-Hydroxyoctanoyl-[acyl-carrier protein]  (intracellular)
   Genes: CaO19_8594 or CaO19_979
   KEGG R04537

18. (3R)-3-Hydroxyhexanoyl-[acyl-carrier-protein]:NADP+ oxidoreductase, EC 1.1.1.100, 2.3.1.85, 2.3.1.86
   H(+) + 3-Oxohexanoyl-[acp] + NADPH ⇌ (R)-3-Hydroxyhexanoyl-[acp] + NADP(+)  (intracellular)
   Genes: CaO19_13370 or CaO19_5949
   KEGG R04953

19. (3R)-3-Hydroxybutanoyl-[acyl-carrier-protein] hydro-lyase, EC 2.3.1.85, 2.3.1.86, 4.2.1.58, 4.2.1.59
   H2O + trans-Hex-2-enoyl-[acp] ⇌ (R)-3-Hydroxyhexanoyl-[acp]  (intracellular)
   Genes: CaO19_8594 or CaO19_979
   KEGG R04954

20. (3R)-3-Hydroxybutanoyl-[acyl-carrier protein]:NADP+ oxidoreductase, EC 1.1.1.100, 2.3.1.85, 2.3.1.86
   H(+) + acetoacetyl-[acyl-carrier protein] + NADPH ⇌ NADP(+) + (3R)-3-Hydroxybutanoyl-[acyl-carrier protein]  (intracellular)
   Genes: CaO19_13370 or CaO19_5949
   KEGG R04533

21. (3R)-3-Hydroxybutanoyl-[acyl-carrier-protein] hydro-lyase, EC 4.2.1.58, 4.2.1.59
   H2O + But-2-enoyl-[acyl-carrier protein] ⇌ (3R)-3-Hydroxybutanoyl-[acyl-carrier protein]  (intracellular)
   Genes: CaO19_8594 or CaO19_979
   KEGG R04428

22. R07763, EC 1.1.1.100
   H(+) + 3-Oxostearoyl-[acp] + NADPH ⇌ 3-Hydroxyoctadecanoyl-[acp] + NADP(+)  (intracellular)
   Genes: CaO19_11340 or CaO19_3859
   KEGG R07763

23. R07764, EC 4.2.1.134
   H2O + (2E)-Octadecenoyl-[acp] ⇌ 3-Hydroxyoctadecanoyl-[acp]  (intracellular)
   Genes: CaO19_12623 or CaO19_12624 or CaO19_5156 or CaO19_5157
   KEGG R07764

24. Hexadecanoyl-[acyl-carrier protein:malonyl-CoA C-acyltransferase(decarboxylating, oxoacyl- and enoyl-reducing and thioester-hydrolysing), EC 1.3.1.10, 2.3.1.85
   H(+) + trans-Hexadec-2-enoyl-[acp] + NADPH ⇌ NADP(+) + palmitoyl-[acyl-carrier protein]  (intracellular)
   Genes: CaO19_8594 or CaO19_979
   KEGG R04970

25. Tetradecanoyl-[acyl-carrier protein]:malonyl-CoA C-acyltransferase(decarboxylating, oxoacyl- and enoyl-reducing and thioester-hydrolysing), EC 1.3.1.10, 2.3.1.85
   H(+) + trans-Tetradec-2-enoyl-[acp] + NADPH ⇌ NADP(+) + myristoyl-[acyl-carrier protein]  (intracellular)
   Genes: CaO19_8594 or CaO19_979
   KEGG R04967

26. Tetradecanoyl-[acyl-carrier protein]:malonyl-CoA C-acyltransferase(decarboxylating, oxoacyl- and enoyl-reducing), EC 1.3.1.9, 2.3.1.86
   H(+) + NADH(2-) + trans-Tetradec-2-enoyl-[acp] ⇌ myristoyl-[acyl-carrier protein] + NAD(+)  (intracellular)
   Genes: CaO19_8594 or CaO19_979
   KEGG R04966

27. Decanoyl-[acyl-carrier protein]:malonyl-CoA C-acyltransferase(decarboxylating, oxoacyl- and enoyl-reducing), EC 1.3.1.9, 2.3.1.86
   H(+) + NADH(2-) + trans-Dec-2-enoyl-[acp] ⇌ decanoyl-[acyl-carrier protein] + NAD(+)  (intracellular)
   Genes: CaO19_8594 or CaO19_979
   KEGG R04961

28. Decanoyl-[acyl-carrier protein]:malonyl-[acyl-carrier-protein] C-acyltransferase (decarboxylating), EC 2.3.1.179, 2.3.1.180, 2.3.1.41, 2.3.1.85, 2.3.1.86
   CO(2) + 3-Oxododecanoyl-[acp] + holo-[acyl-carrier protein] ⇌ decanoyl-[acyl-carrier protein] + carboxyacetyl-[acyl-carrier protein]  (intracellular)
   Genes: CaO19_13398 or CaO19_5977 or CaO19_13370 or CaO19_5949
   KEGG R04963

29. Decanoyl-[acyl-carrier protein]:malonyl-CoA C-acyltransferase(decarboxylating, oxoacyl- and enoyl-reducing and thioester-hydrolysing), EC 1.3.1.10, 2.3.1.85
   H(+) + trans-Dec-2-enoyl-[acp] + NADPH ⇌ decanoyl-[acyl-carrier protein] + NADP(+)  (intracellular)
   Genes: CaO19_8594 or CaO19_979
   KEGG R04962

30. Octanoyl-[acyl-carrier protein]:malonyl-CoA C-acyltransferase(decarboxylating, oxoacyl- and enoyl-reducing and thioester-hydrolysing), EC 1.3.1.10, 2.3.1.85
   H(+) + trans-Oct-2-enoyl-[acp] + NADPH ⇌ NADP(+) + octanoyl-[acyl-carrier protein]  (intracellular)
   Genes: CaO19_8594 or CaO19_979
   KEGG R04959

31. Hexanoyl-[acyl-carrier protein]:oxoacyl- and enoyl-reducing and thioester-hydrolysing), EC 1.3.1.10, 2.3.1.85
   H(+) + trans-Hex-2-enoyl-[acp] + NADPH ⇌ Hexanoyl-[acp] + NADP(+)  (intracellular)
   Genes: CaO19_8594 or CaO19_979
   KEGG R04956

32. hexanoyl-[acyl-carrier protein]:malonyl-[acyl-carrier-protein] C-acyltransferase (decarboxylating), EC 2.3.1.179, 2.3.1.180, 2.3.1.41, 2.3.1.85, 2.3.1.86
   CO(2) + 3-Oxooctanoyl-[acp] + holo-[acyl-carrier protein] ⇌ carboxyacetyl-[acyl-carrier protein] + Hexanoyl-[acp]  (intracellular)
   Genes: CaO19_13398 or CaO19_5977 or CaO19_13370 or CaO19_5949
   KEGG R04957

33. Hexanoyl-[acyl-carrier protein]:malonyl-CoA C-acyltransferase(decarboxylating, oxoacyl- and enoyl-reducing), EC 1.3.1.9, 2.3.1.86
   H(+) + NADH(2-) + trans-Hex-2-enoyl-[acp] ⇌ Hexanoyl-[acp] + NAD(+)  (intracellular)
   Genes: CaO19_8594 or CaO19_979
   KEGG R04955

34. Octanoyl-[acyl-carrier protein]:malonyl-CoA C-acyltransferase(decarboxylating, oxoacyl- and enoyl-reducing), EC 1.3.1.9, 2.3.1.86
   H(+) + NADH(2-) + trans-Oct-2-enoyl-[acp] ⇌ NAD(+) + octanoyl-[acyl-carrier protein]  (intracellular)
   Genes: CaO19_8594 or CaO19_979
   KEGG R04958

35. Butyryl-[acyl-carrier protein]:malonyl-CoA C-acyltransferase(decarboxylating, oxoacyl- and enoyl-reducing), EC 1.3.1.9, 2.3.1.86
   H(+) + NADH(2-) + But-2-enoyl-[acyl-carrier protein] ⇌ Butyryl-[acp] + NAD(+)  (intracellular)
   Genes: CaO19_8594 or CaO19_979
   KEGG R04429

36. butyryl-[acyl-carrier protein]:malonyl-[acyl-carrier-protein] C-acyltransferase (decarboxylating), EC 2.3.1.179, 2.3.1.180, 2.3.1.41, 2.3.1.85, 2.3.1.86
   CO(2) + 3-Oxohexanoyl-[acp] + holo-[acyl-carrier protein] ⇌ carboxyacetyl-[acyl-carrier protein] + Butyryl-[acp]  (intracellular)
   Genes: CaO19_13398 or CaO19_5977 or CaO19_13370 or CaO19_5949
   KEGG R04952

37. Butyryl-[acyl-carrier protein]:malonyl-CoA C-acyltransferase(decarboxylating, oxoacyl- and enoyl-reducing and thioester-hydrolysing), EC 1.3.1.10
   H(+) + But-2-enoyl-[acyl-carrier protein] + NADPH ⇌ Butyryl-[acp] + NADP(+)  (intracellular)
   Genes: CaO19_8594 or CaO19_979
   KEGG R04430

38. Octanoyl-[acyl-carrier protein]:malonyl-[acyl-carrier-protein] C-acyltransferase (decarboxylating), EC 2.3.1.179, 2.3.1.180, 2.3.1.41, 2.3.1.85, 2.3.1.86
   CO(2) + 3-Oxodecanoyl-[acp] + holo-[acyl-carrier protein] ⇌ carboxyacetyl-[acyl-carrier protein] + octanoyl-[acyl-carrier protein]  (intracellular)
   Genes: CaO19_13398 or CaO19_5977 or CaO19_13370 or CaO19_5949
   KEGG R04960

39. Acyl-[acyl-carrier-protein]:malonyl-[acyl-carrier-protein] C-acyltransferase (decarboxylating), EC 2.3.1.179, 2.3.1.180, 2.3.1.41, 2.3.1.85, 2.3.1.86
   acetyl-[acyl-carrier protein] + carboxyacetyl-[acyl-carrier protein] ⇌ acetoacetyl-[acyl-carrier protein] + CO(2) + holo-[acyl-carrier protein]  (intracellular)
   Genes: CaO19_13370 or CaO19_5949 or CaO19_13398 or CaO19_5977
   KEGG R04355

40. Malonyl-CoA:[acyl-carrier-protein] S-malonyltransferase, EC 2.3.1.0, 2.3.1.39, 2.3.1.85, 2.3.1.86
   CoA + carboxyacetyl-[acyl-carrier protein] ⇌ malonyl-CoA(5-) + holo-[acyl-carrier protein]  (intracellular)
   Genes: CaO19_13964 or CaO19_6643 or CaO19_8594 or CaO19_979
   KEGG R01626

41. acetyl-CoA:[acyl-carrier-protein] S-acetyltransferase, EC 2.3.1.179, 2.3.1.180, 2.3.1.38, 2.3.1.41, 2.3.1.85, 2.3.1.86
   CoA + acetyl-[acyl-carrier protein] ⇌ acetyl-CoA(4-) + holo-[acyl-carrier protein]  (intracellular)
   Genes: CaO19_8594 or CaO19_979
   KEGG R01624

42. Acetyl-CoA:carbon-dioxide ligase (ADP-forming), EC 6.4.1.2
   H(+) + malonyl-CoA(5-) + ADP + phosphate ⇌ acetyl-CoA(4-) + ATP + bicarbonate  (intracellular)
   Genes: CaO19_7466
   KEGG R00742

43. R07765, EC 1.3.1.93
   H(+) + NADH(2-) + (2E)-Octadecenoyl-[acp] ⇌ Octadecanoyl-[acyl-carrier protein] + NAD(+)  (intracellular)
   Genes: CaO19_10803 or CaO19_3293
   KEGG R07765

44. Acyl-[acyl-carrier-protein],hydrogen-donor:oxygen oxidoreductase, EC 1.14.19.2
   Oleoyl-[acyl-carrier protein] + 2 H2O + an oxidized electron acceptor ⇌ Octadecanoyl-[acyl-carrier protein] + AH2 + dioxygen  (intracellular)
   Genes: CaO19_12583 or CaO19_5117
   KEGG R03370

45. Palmitate:CoA ligase (AMP-forming), EC 6.2.1.12, 6.2.1.3
   diphosphate(3-) + AMP + palmitoyl-CoA ⇌ palmitate + CoA + ATP  (intracellular)
   Genes: CaO19_272 or CaO19_7156 or CaO19_7379 or CaO19_7592 or CaO19_7904 or CaO19_540 or CaO19_8173
   KEGG R01280

Genes: CaO19_13398, CaO19_5977, CaO19_13699, CaO19_6343, CaO19_13370, CaO19_5949, CaO19_8594, CaO19_979, CaO19_13964, CaO19_6643, CaO19_272, CaO19_7156, CaO19_7379, CaO19_7592, CaO19_7904, CaO19_540, CaO19_8173, CaO19_7466, CaO19_11340, CaO19_3859, CaO19_12623, CaO19_12624, CaO19_5156, CaO19_5157, CaO19_10803, CaO19_3293, CaO19_12583, CaO19_5117